Pathway: Lysine biosynthesis - Luteibacter rhizovicinus DSM 16549
KEGG pathway lrz00300
Organism: Luteibacter rhizovicinus DSM 16549 (Prokaryotes > Bacteria > other Gammaproteobacteria > Luteibacter)
Derived from the reference map by orthology, which does not show that the pathway is active here.
Class: Metabolism > Amino acid metabolism

## Lysine biosynthesis, succinyl-DAP pathway, aspartate => lysine (module M00016, complete in this genome)
1. L-Aspartate => 4-Phospho-L-aspartate. ATP + L-Aspartate <=> ADP + 4-Phospho-L-aspartate (R00480, EC 2.7.2.4). Catalysed by bifunctional diaminopimelate decarboxylase / aspartate kinase: BJI69_02835.
2. 4-Phospho-L-aspartate => L-Aspartate 4-semialdehyde. L-Aspartate 4-semialdehyde + Orthophosphate + NADP+ <=> 4-Phospho-L-aspartate + NADPH + H+ (R02291, EC 1.2.1.11). Catalysed by aspartate-semialdehyde dehydrogenase: BJI69_15420.
3. L-Aspartate 4-semialdehyde => (2S,4S)-4-Hydroxy-2,3,4,5-tetrahydrodipicolinate. L-Aspartate 4-semialdehyde + Pyruvate <=> (2S,4S)-4-Hydroxy-2,3,4,5-tetrahydrodipicolinate + H2O (R10147, EC 4.3.3.7). Catalysed by 4-hydroxy-tetrahydrodipicolinate synthase: BJI69_00265.
4. (2S,4S)-4-Hydroxy-2,3,4,5-tetrahydrodipicolinate => 2,3,4,5-Tetrahydrodipicolinate. 2,3,4,5-Tetrahydrodipicolinate + NAD+ + H2O <=> (2S,4S)-4-Hydroxy-2,3,4,5-tetrahydrodipicolinate + NADH + H+ (R04198, EC 1.17.1.8). Catalysed by 4-hydroxy-tetrahydrodipicolinate reductase: BJI69_20680. Alternatively: 2,3,4,5-Tetrahydrodipicolinate + NADP+ + H2O <=> (2S,4S)-4-Hydroxy-2,3,4,5-tetrahydrodipicolinate + NADPH + H+ (R04199, EC 1.17.1.8). Catalysed by 4-hydroxy-tetrahydrodipicolinate reductase: BJI69_20680.
5. 2,3,4,5-Tetrahydrodipicolinate => N-Succinyl-2-L-amino-6-oxoheptanedioate. Succinyl-CoA + 2,3,4,5-Tetrahydrodipicolinate + H2O <=> CoA + N-Succinyl-2-L-amino-6-oxoheptanedioate (R04365, EC 2.3.1.117). Catalysed by 2,3,4,5-tetrahydropyridine-2,6-dicarboxylate N-succinyltransferase: BJI69_02240.
6. N-Succinyl-2-L-amino-6-oxoheptanedioate <=> N-Succinyl-LL-2,6-diaminoheptanedioate. N-Succinyl-LL-2,6-diaminoheptanedioate + 2-Oxoglutarate <=> N-Succinyl-2-L-amino-6-oxoheptanedioate + L-Glutamate (R04475, EC 2.6.1.17). Catalysed by acetylornithine/N-succinyldiaminopimelate aminotransferase: BJI69_10055.
7. N-Succinyl-LL-2,6-diaminoheptanedioate => LL-2,6-Diaminoheptanedioate. N-Succinyl-LL-2,6-diaminoheptanedioate + H2O <=> Succinate + LL-2,6-Diaminoheptanedioate (R02734, EC 3.5.1.18). Catalysed by succinyl-diaminopimelate desuccinylase: BJI69_02230.
8. LL-2,6-Diaminoheptanedioate <=> meso-2,6-Diaminoheptanedioate (R02735, EC 5.1.1.7). Catalysed by diaminopimelate epimerase: BJI69_07395.
9. meso-2,6-Diaminoheptanedioate => L-Lysine. meso-2,6-Diaminoheptanedioate <=> L-Lysine + CO2 (R00451, EC 4.1.1.20). Catalysed by bifunctional diaminopimelate decarboxylase / aspartate kinase: BJI69_02835.

## Further reactions
  meso-2,6-Diaminoheptanedioate => UDP-N-acetylmuramoyl-L-alanyl-gamma-D-glutamyl-meso-2,6-diaminopimelate. ATP + UDP-N-acetylmuramoyl-L-alanyl-D-glutamate + meso-2,6-Diaminoheptanedioate <=> ADP + Orthophosphate + UDP-N-acetylmuramoyl-L-alanyl-gamma-D-glutamyl-meso-2,6-diaminopimelate (R02788, EC 6.3.2.13). Catalysed by UDP-N-acetylmuramoyl-L-alanyl-D-glutamate--2,6-diaminopimelate ligase: BJI69_03720.
  UDP-N-acetylmuramoyl-L-alanyl-gamma-D-glutamyl-meso-2,6-diaminopimelate => UDP-N-acetylmuramoyl-L-alanyl-D-glutamyl-6-carboxy-L-lysyl-D-alanyl-D-alanine. ATP + UDP-N-acetylmuramoyl-L-alanyl-gamma-D-glutamyl-meso-2,6-diaminopimelate + D-Alanyl-D-alanine <=> ADP + Orthophosphate + UDP-N-acetylmuramoyl-L-alanyl-D-glutamyl-6-carboxy-L-lysyl-D-alanyl-D-alanine (R04617, EC 6.3.2.10). Catalysed by UDP-N-acetylmuramoyl-tripeptide--D-alanyl-D-alanine ligase: BJI69_03715.
  L-Homoserine <=> L-Aspartate 4-semialdehyde. L-Homoserine + NAD+ <=> L-Aspartate 4-semialdehyde + NADH + H+ (R01773, EC 1.1.1.3). Catalysed by homoserine dehydrogenase: BJI69_08805, BJI69_02560.
  L-Homoserine <=> L-Aspartate 4-semialdehyde. L-Homoserine + NADP+ <=> L-Aspartate 4-semialdehyde + NADPH + H+ (R01775, EC 1.1.1.3). Catalysed by homoserine dehydrogenase: BJI69_08805, BJI69_02560.

## Modules complete in this genome
  Lysine biosynthesis, succinyl-DAP pathway, aspartate => lysine (M00016)
